# Phenylalanine, tyrosine and tryptophan biosynthesis - Amphibacillus xylanus
KEGG pathway axl00400
Organism: Amphibacillus xylanus (Prokaryotes > Bacteria > Bacilli > Amphibacillus)
Derived from the reference map by orthology, which does not show that the pathway is active here.
Class: Metabolism > Amino acid metabolism

## Shikimate pathway, phosphoenolpyruvate + erythrose-4P => chorismate (module M00022, complete in this genome)
1. Phosphoenolpyruvate + D-Erythrose 4-phosphate => 2-Dehydro-3-deoxy-D-arabino-heptonate 7-phosphate. Phosphoenolpyruvate + D-Erythrose 4-phosphate + H2O <=> 2-Dehydro-3-deoxy-D-arabino-heptonate 7-phosphate + Orthophosphate (R01826, EC 2.5.1.54). Catalysed by 3-deoxy-7-phosphoheptulonate synthase / chorismate mutase: aroA (AXY_09030).
2. 2-Dehydro-3-deoxy-D-arabino-heptonate 7-phosphate => 3-Dehydroquinate. 2-Dehydro-3-deoxy-D-arabino-heptonate 7-phosphate <=> 3-Dehydroquinate + Orthophosphate (R03083, EC 4.2.3.4). Catalysed by 3-dehydroquinate synthase: aroB (AXY_12440).
3. 3-Dehydroquinate <=> 3-Dehydroshikimate. 3-Dehydroquinate <=> 3-Dehydroshikimate + H2O (R03084, EC 4.2.1.10). Catalysed by 3-dehydroquinate dehydratase I: aroD (AXY_18170).
4. 3-Dehydroshikimate <=> Shikimate. Shikimate + NADP+ <=> 3-Dehydroshikimate + NADPH + H+ (R02413, EC 1.1.1.25). Catalysed by shikimate dehydrogenase: aroD (AXY_10820).
5. Shikimate => Shikimate 3-phosphate. ATP + Shikimate <=> ADP + Shikimate 3-phosphate (R02412, EC 2.7.1.71). Catalysed by shikimate kinase: aroK (AXY_11520).
6. Shikimate 3-phosphate <=> 5-O-(1-Carboxyvinyl)-3-phosphoshikimate. Phosphoenolpyruvate + Shikimate 3-phosphate <=> Orthophosphate + 5-O-(1-Carboxyvinyl)-3-phosphoshikimate (R03460, EC 2.5.1.19). Catalysed by 3-phosphoshikimate 1-carboxyvinyltransferase: aroE (AXY_12480).
7. 5-O-(1-Carboxyvinyl)-3-phosphoshikimate => Chorismate. 5-O-(1-Carboxyvinyl)-3-phosphoshikimate <=> Chorismate + Orthophosphate (R01714, EC 4.2.3.5). Catalysed by chorismate synthase: aroF (AXY_12430).

## Tryptophan biosynthesis, chorismate => tryptophan (module M00023, partly present)
1. Chorismate => Anthranilate. Chorismate + Ammonia <=> Anthranilate + Pyruvate + H2O (R00985, EC 4.1.3.27). Catalysed by anthranilate synthase component I: trpE (AXY_21110). Alternatively: Chorismate + L-Glutamine <=> Anthranilate + Pyruvate + L-Glutamate (R00986, EC 4.1.3.27). Catalysed by anthranilate synthase component I: trpE.
2. Anthranilate <=> N-(5-Phospho-D-ribosyl)anthranilate. N-(5-Phospho-D-ribosyl)anthranilate + Diphosphate <=> Anthranilate + 5-Phospho-alpha-D-ribose 1-diphosphate (R01073, EC 2.4.2.18). Catalysed by anthranilate phosphoribosyltransferase: trpD (AXY_21100).
3. N-(5-Phospho-D-ribosyl)anthranilate <=> 1-(2-Carboxyphenylamino)-1-deoxy-D-ribulose 5-phosphate (R03509, EC 5.3.1.24). Catalysed by phosphoribosylanthranilate isomerase: trpF (AXY_21080).
4. 1-(2-Carboxyphenylamino)-1-deoxy-D-ribulose 5-phosphate <=> Indoleglycerol phosphate. 1-(2-Carboxyphenylamino)-1-deoxy-D-ribulose 5-phosphate <=> Indoleglycerol phosphate + CO2 + H2O (R03508, EC 4.1.1.48). Catalysed by indole-3-glycerol phosphate synthase: trpC (AXY_21090).
5. Indoleglycerol phosphate <=> L-Tryptophan. L-Serine + Indoleglycerol phosphate <=> L-Tryptophan + D-Glyceraldehyde 3-phosphate + H2O (R02722, EC 4.2.1.20). Catalysed by tryptophan synthase alpha chain: trpA (AXY_21060); tryptophan synthase beta chain: trpB (AXY_21070).

## Phenylalanine biosynthesis, chorismate => phenylpyruvate => phenylalanine (module M00024, partly present)
1. Chorismate <=> Prephenate (R01715, EC 5.4.99.5). Catalysed by chorismate mutase: aroH (AXY_12450); chorismate mutase: pheB (AXY_10280); 3-deoxy-7-phosphoheptulonate synthase / chorismate mutase: aroA.
2. Prephenate => Phenylpyruvate. Prephenate <=> Phenylpyruvate + H2O + CO2 (R01373, EC 4.2.1.51). Catalysed by prephenate dehydratase: pheA (AXY_10290).
3. Phenylpyruvate <=> L-Phenylalanine. L-Phenylalanine + 2-Oxoglutarate <=> Phenylpyruvate + L-Glutamate (R00694, EC 2.6.1.1, 2.6.1.9). Catalysed by aspartate aminotransferase: AXY_12650; histidinol-phosphate aminotransferase: hisC (AXY_12460).

## Tyrosine biosynthesis, chorismate => HPP => tyrosine (module M00025, partly present)
1. Chorismate <=> Prephenate. Reaction R01715 (aroH, pheB, aroA), as in step 1 of module M00024.
2. Prephenate <=> 3-(4-Hydroxyphenyl)pyruvate. Prephenate + NAD+ <=> 3-(4-Hydroxyphenyl)pyruvate + CO2 + NADH + H+ (R01728, EC 1.3.1.12). Catalysed by prephenate dehydrogenase: tyrA (AXY_12470).
3. 3-(4-Hydroxyphenyl)pyruvate <=> L-Tyrosine. L-Tyrosine + 2-Oxoglutarate <=> 3-(4-Hydroxyphenyl)pyruvate + L-Glutamate (R00734, EC 2.6.1.1, 2.6.1.9). Catalysed by aspartate aminotransferase: AXY_12650; histidinol-phosphate aminotransferase: hisC.

## Further reactions
- L-Arogenate => L-Phenylalanine. L-Arogenate <=> L-Phenylalanine + H2O + CO2 (R00691, EC 4.2.1.51). Catalysed by prephenate dehydratase: pheA.
- Indoleglycerol phosphate <=> Indole. Indoleglycerol phosphate <=> Indole + D-Glyceraldehyde 3-phosphate (R02340, EC 4.2.1.20). Catalysed by tryptophan synthase alpha chain: trpA; tryptophan synthase beta chain: trpB.
- Indole => L-Tryptophan. L-Serine + Indole <=> L-Tryptophan + H2O (R00674, EC 4.2.1.20). Catalysed by tryptophan synthase alpha chain: trpA; tryptophan synthase beta chain: trpB.
- 2-Amino-3,7-dideoxy-D-threo-hept-6-ulosonic acid => 3-Dehydroquinate. 2-Amino-3,7-dideoxy-D-threo-hept-6-ulosonic acid + H2O + NAD+ <=> 3-Dehydroquinate + Ammonia + NADH + H+ (R08569, EC 1.4.1.24). Catalysed by 3-dehydroquinate synthase II: AXY_21120.

## Modules complete in this genome
- Shikimate pathway, phosphoenolpyruvate + erythrose-4P => chorismate (M00022)
